Protein glycosylation in Corynebacterium hiratae

Class: Protein modification. Proteins placed by automatic annotation (unreviewed entries).

Other members. Genes: FNY97_06405 (A0A2N6TQU4)
